Pathway: One carbon pool by folate - Cellulomonas fengjieae
KEGG pathway cfen00670
Organism: Cellulomonas fengjieae (Prokaryotes > Bacteria > Actinomycetota > Cellulomonas)
Derived from the reference map by orthology, which does not show that the pathway is active here.
Class: Metabolism > Metabolism of cofactors and vitamins

## C1-unit interconversion, prokaryotes (module M00140, partly present)
1) Tetrahydrofolate <=> 5,10-Methylenetetrahydrofolate. 5,10-Methylenetetrahydrofolate + Glycine + H2O <=> Tetrahydrofolate + L-Serine (R00945, EC 2.1.2.1). Catalysed by glycine hydroxymethyltransferase: KG102_12790.
2) 5,10-Methylenetetrahydrofolate <=> 5,10-Methenyltetrahydrofolate. 5,10-Methylenetetrahydrofolate + NADP+ <=> 5,10-Methenyltetrahydrofolate + NADPH (R01220, EC 1.5.1.5). Catalysed by methylenetetrahydrofolate dehydrogenase (NADP+) / methenyltetrahydrofolate cyclohydrolase: KG102_12785.
3) 5,10-Methenyltetrahydrofolate <=> 10-Formyltetrahydrofolate. 5,10-Methenyltetrahydrofolate + H2O <=> 10-Formyltetrahydrofolate + H+ (R01655, EC 3.5.4.9). Catalysed by methylenetetrahydrofolate dehydrogenase (NADP+) / methenyltetrahydrofolate cyclohydrolase: KG102_12785.
4) 10-Formyltetrahydrofolate <=> Tetrahydrofolate. Reaction R00943. No gene is listed for this step.

## Further reactions
Tetrahydrofolate <=> 5,10-Methylenetetrahydrofolate. [Protein]-S8-aminomethyldihydrolipoyllysine + Tetrahydrofolate <=> Dihydrolipoylprotein + 5,10-Methylenetetrahydrofolate + Ammonia (R04125, EC 2.1.2.10). Catalysed by glycine cleavage system T protein (aminomethyltransferase): gcvT (KG102_00380).
5,10-Methylenetetrahydrofolate <=> Dihydrofolate. dUMP + 5,10-Methylenetetrahydrofolate <=> Dihydrofolate + dTMP (R02101, EC 2.1.1.45). Catalysed by thymidylate synthase: KG102_06765.
Dihydrofolate <=> Tetrahydrofolate. Tetrahydrofolate + NAD+ <=> Dihydrofolate + NADH + H+ (R00936, EC 1.5.1.3). Catalysed by dihydrofolate reductase: KG102_06770.
Dihydrofolate <=> Tetrahydrofolate. Tetrahydrofolate + NADP+ <=> Dihydrofolate + NADPH + H+ (R00939, EC 1.5.1.3). Catalysed by dihydrofolate reductase: KG102_06770.
5,10-Methenyltetrahydrofolate => Folinic acid. Folinic acid <=> 5,10-Methenyltetrahydrofolate + H2O (R02300, EC 2.1.2.10). Catalysed by glycine cleavage system T protein (aminomethyltransferase): gcvT.
5,10-Methenyltetrahydrofolate => Tetrahydrofolate. 5'-Phosphoribosylglycinamide + 5,10-Methenyltetrahydrofolate + H2O <=> 5'-Phosphoribosyl-N-formylglycinamide + Tetrahydrofolate (R04326, EC 2.1.2.2). Catalysed by phosphoribosylglycinamide formyltransferase 1: KG102_12870.
10-Formyltetrahydrofolate => Tetrahydrofolate. 10-Formyltetrahydrofolate + H2O <=> Formate + Tetrahydrofolate (R00944, EC 3.5.1.10). Catalysed by formyltetrahydrofolate deformylase: purU (KG102_12800).
10-Formyltetrahydrofolate => Tetrahydrofolate. L-Methionyl-tRNA + 10-Formyltetrahydrofolate <=> Tetrahydrofolate + N-Formylmethionyl-tRNA (R03940, EC 2.1.2.9). Catalysed by methionyl-tRNA formyltransferase: fmt (KG102_09185).
10-Formyltetrahydrofolate <=> Tetrahydrofolate. 10-Formyltetrahydrofolate + 5'-Phosphoribosylglycinamide <=> Tetrahydrofolate + 5'-Phosphoribosyl-N-formylglycinamide (R04325, EC 2.1.2.2). Catalysed by phosphoribosylglycinamide formyltransferase 1: KG102_12870.
10-Formyltetrahydrofolate <=> Tetrahydrofolate. 10-Formyltetrahydrofolate + 1-(5'-Phosphoribosyl)-5-amino-4-imidazolecarboxamide <=> Tetrahydrofolate + 1-(5'-Phosphoribosyl)-5-formamido-4-imidazolecarboxamide (R04560, EC 2.1.2.3). Catalysed by phosphoribosylaminoimidazolecarboxamide formyltransferase / IMP cyclohydrolase: purH (KG102_12865).
Folate => Tetrahydrofolate. Tetrahydrofolate + 2 NAD+ <=> Folate + 2 NADH + 2 H+ (R00937, EC 1.5.1.3). Catalysed by dihydrofolate reductase: KG102_06770.
Folate => Tetrahydrofolate. Tetrahydrofolate + 2 NADP+ <=> Folate + 2 NADPH + 2 H+ (R00940, EC 1.5.1.3). Catalysed by dihydrofolate reductase: KG102_06770.
Folate <=> Dihydrofolate. Dihydrofolate + NAD+ <=> Folate + NADH + H+ (R02235, EC 1.5.1.3). Catalysed by dihydrofolate reductase: KG102_06770.
Folate <=> Dihydrofolate. Dihydrofolate + NADP+ <=> Folate + NADPH + H+ (R02236, EC 1.5.1.3). Catalysed by dihydrofolate reductase: KG102_06770.

## Modules complete in this genome
Glycine cleavage system (M00621)
